Organism: Puccinia graminis f. sp. tritici CRL 75-36-700-3. Proteins placed by automatic annotation (unreviewed entries).

Other members. Genes: PGTG_14522 (E3KU32)

Pathway: glycerol degradation via glycerol kinase pathway (polyol metabolism) in Puccinia graminis f. sp. tritici CRL 75-36-700-3.
